Organism: Eucalyptus grandis
Source: MapMan bin assignment (PLAZA 5.0)

Genes assigned to this bin (1):
- LOC104414568 (ureidoglycolate hydrolase)

MapMan bin: Nucleotide metabolism > purines > catabolism > ureidoglycolate amidohydrolase
Identifier: 6.1.5.10
Parent bin: Nucleotide metabolism > purines > catabolism
